EMBL GEMs Rubinisphaera brasiliensis DSM 5305: Murein Biosynthesis
Organism: Rubinisphaera brasiliensis DSM 5305
5 reactions and 3 genes.
The model file names no subsystems; reactions are grouped by the subsystem or pathway that their identifiers have in BiGG, VMH, KEGG or MetaCyc, so a group may be only a fragment of its pathway.

1. Murein L,D-carboxypeptidase (murein4p4p) (periplasm), EC 3.4.17.13
   H2O + Two linked disacharide tetrapeptide murein units (uncrosslinked, middle of chain) → D-Alanine + Two linked disacharide tetrapeptide and tripeptide murein units (uncrosslinked, middle of chain)  (periplasm)

2. Murein L,D-carboxypeptidase (murein4p3p) (periplasm), EC 3.4.17.13
   H2O + Two linked disacharide tetrapeptide and tripeptide murein units (uncrosslinked, middle of chain) → D-Alanine + Two linked disacharide tripeptide murein units (uncrosslinked, middle of chain)  (periplasm)

3. Murein polymerizing transglycosylase
   2 Undecaprenyl-diphospho-N-acetylmuramoyl-(N-acetylglucosamine)-L-ala-D-glu-meso-2,6-diaminopimeloyl-D-ala-D-ala [cytosol] → 2 H+ [cytosol] + 2 Undecaprenyl diphosphate [cytosol] + Two linked disacharide pentapeptide murein units (uncrosslinked, middle of chain) [periplasm]
   Genes: WP_013626669.1

4. Murein crosslinking transpeptidase 1A:(A2pm->D-ala) (periplasm)
   Two linked disacharide pentapeptide murein units (uncrosslinked, middle of chain) → D-Alanine + Two disacharide linked murein units, pentapeptide crosslinked tetrapeptide (A2pm->D-ala) (middle of chain)  (periplasm)
   Genes: WP_013630761.1

5. Murein D,D-carboxypeptidase (murein5px4p) (periplasm), EC 3.4.16.4
   H2O + Two disacharide linked murein units, pentapeptide crosslinked tetrapeptide (A2pm->D-ala) (middle of chain) → D-Alanine + Two disacharide linked murein units, tetrapeptide corsslinked tetrapeptide (A2pm->D-ala) (middle of chain)  (periplasm)
   Genes: WP_013628225.1